# Ribosome - Xenorhabdus hominickii
KEGG pathway xho03010
Organism: Xenorhabdus hominickii (Prokaryotes > Bacteria > Enterobacteria > Xenorhabdus)
Genes are placed on KEGG's reference pathway by orthology. The organism may not use every step.
Class: Genetic Information Processing > Translation

Genes:
A9255_08825: 30S ribosomal protein S1 [K02945]
A9255_18265: 30S ribosomal protein S2 [K02967]
A9255_14520: 30S ribosomal protein S3 [K02982]
A9255_14430: 30S ribosomal protein S4 [K02986]
A9255_14465: 30S ribosomal protein S5 [K02988]
A9255_13830: 30S ribosomal protein S6 [K02990]
A9255_16640: 30S ribosomal protein S7 [K02992]
A9255_14480: 30S ribosomal protein S8 [K02994]
A9255_17345: 30S ribosomal protein S9 [K02996]
A9255_14555: 30S ribosomal protein S10 [K02946]
A9255_14435: 30S ribosomal protein S11 [K02948]
A9255_16635: 30S ribosomal protein S12 [K02950]
A9255_14440: 30S ribosomal protein S13 [K02952]
rpsN (A9255_14485): 30S ribosomal protein S14 [K02954]
A9255_13630: 30S ribosomal protein S15 [K02956]
A9255_10200: 30S ribosomal protein S16 [K02959]
A9255_14505: 30S ribosomal protein S17 [K02961]
A9255_13820: 30S ribosomal protein S18 [K02963]
A9255_14530: 30S ribosomal protein S19 [K02965]
A9255_12040: 30S ribosomal protein S20 [K02968]
A9255_17820: 30S ribosomal protein S21 [K02970]
A9255_16670: 50S ribosomal protein L1 [K02863]
A9255_14535: 50S ribosomal protein L2 [K02886]
A9255_14550: 50S ribosomal protein L3 [K02906]
A9255_14545: 50S ribosomal protein L4 [K02926]
A9255_14490: 50S ribosomal protein L5 [K02931]
A9255_14475: 50S ribosomal protein L6 [K02933]
A9255_16680: 50S ribosomal protein L7/L12 [K02935]
A9255_13815: 50S ribosomal protein L9 [K02939]
A9255_16675: 50S ribosomal protein L10 [K02864]
A9255_16665: 50S ribosomal protein L11 [K02867]
A9255_17340: 50S ribosomal protein L13 [K02871]
A9255_14500: 50S ribosomal protein L14 [K02874]
A9255_14455: 50S ribosomal protein L15 [K02876]
A9255_14515: 50S ribosomal protein L16 [K02878]
A9255_14420: 50S ribosomal protein L17 [K02879]
A9255_14470: 50S ribosomal protein L18 [K02881]
A9255_10185: 50S ribosomal protein L19 [K02884]
A9255_06915: 50S ribosomal protein L20 [K02887]
A9255_13720: 50S ribosomal protein L21 [K02888]
A9255_14525: 50S ribosomal protein L22 [K02890]
A9255_14540: 50S ribosomal protein L23 [K02892]
A9255_14495: 50S ribosomal protein L24 [K02895]
A9255_08190: 50S ribosomal protein L25 [K02897]
A9255_13715: 50S ribosomal protein L27 [K02899]
A9255_15045: 50S ribosomal protein L28 [K02902]
A9255_14510: 50S ribosomal protein L29 [K02904]
A9255_14460: 50S ribosomal protein L30 [K02907]
A9255_14735: 50S ribosomal protein L31 [K02909]
A9255_15225: 50S ribosomal protein L31 [K02909]
A9255_07690: 50S ribosomal protein L32 [K02911]
A9255_15040: 50S ribosomal protein L33 [K02913]
A9255_15190: 50S ribosomal protein L34 [K02914]
A9255_06920: 50S ribosomal protein L35 [K02916]
A9255_14445: 50S ribosomal protein L36 [K02919]
A9255_10135: 16S ribosomal RNA [K01977]
A9255_10125: 23S ribosomal RNA [K01980]
rrf (A9255_14605): 5S ribosomal RNA [K01985]
rrf (A9255_10120): 5S ribosomal RNA [K01985]
